One subsystem of Path2Models BMID000000142146, a genome-scale metabolic model of Thiomonas sp. (strain 3As): 24 reactions and 42 genes.
The model assigns no subsystems; reactions are grouped by the KEGG pathway of their KEGG reaction, so a group may be only a fragment of its pathway. Arrows are two-way because the pipeline did not curate directions.

reaction | equation | compartment | EC | gene rule | PMID
D-fructose-1,6-bisphosphate D-glyceraldehyde-3-phosphate-lyase (glycerone-phosphate-forming) | D-fructofuranose 1,6-bisphosphate(4-) <=> D-glyceraldehyde 3-phosphate + glycerone phosphate | intracellular | 4.1.2.13 | fba or THI_RS02445 | -
ATP:D-fructose-6-phosphate 1-phosphotransferase | H(+) + D-fructofuranose 1,6-bisphosphate(4-) + ADP <=> ATP + beta-D-fructofuranose 6-phosphate(2-) | intracellular | 2.7.1.11 | THI_RS05125 or THI_RS00710 or THI_RS10165 | -
D-Fructose-1,6-bisphosphate 1-phosphohydrolase | H2O + D-fructofuranose 1,6-bisphosphate(4-) <=> beta-D-fructofuranose 6-phosphate(2-) + phosphate | intracellular | 3.1.3.11 | THI_RS00710 or THI_RS10165 or THI_RS05125 | -
3-Phosphoserine:2-oxoglutarate aminotransferase | 2-oxoglutarate + O-phospho-L-serine <=> 3-phospho-hydroxypyruvate + L-glutamate | intracellular | 2.6.1.52 | serC or serC | -
3-Phospho-D-glycerate:NAD+ 2-oxidoreductase | H(+) + NADH(2-) + 3-phospho-hydroxypyruvate <=> 3-phospho-D-glycerate + NAD(+) | intracellular | 1.1.1.95 | THI_RS17610 | -
2-Phospho-D-glycerate 2,3-phosphomutase | 3-phospho-D-glycerate <=> 2-phospho-D-glycerate | intracellular | 5.4.2.1, 5.4.2.4 | THI_RS01240 or THI_RS03580 or gpmA or THI_RS09770 | -
2-phospho-D-glycerate hydro-lyase (phosphoenolpyruvate-forming) | H2O + phosphoenolpyruvate <=> 2-phospho-D-glycerate | intracellular | 4.2.1.11 | eno or eno or eno | -
(S)-malate:NAD+ oxidoreductase | H(+) + NADH(2-) + oxaloacetate <=> NAD(+) + (S)-malate | intracellular | 1.1.1.299, 1.1.1.37, 1.1.1.38 | THI_RS12475 | -
D-Glycerate:NAD+ 2-oxidoreductase | H(+) + NADH(2-) + 3-hydroxypyruvate <=> D-glycerate + NAD(+) | intracellular | 1.1.1.26, 1.1.1.29, 1.1.1.79, 1.1.1.81 | THI_RS15045 or THI_RS15740 | -
Formate:NAD+ oxidoreductase | formate + NAD(+) <=> NADH(2-) + CO(2) | intracellular | 1.2.1.2 | fdhF or THI_RS16175 or fdh3B or THI_RS16190 | -
phosphate:oxaloacetate carboxy-lyase (adding phosphate;phosphoenolpyruvate-forming) | H(+) + oxaloacetate + phosphate <=> CO(2) + H2O + phosphoenolpyruvate | intracellular | 4.1.1.31 | ppc | -
pyruvate:ferredoxin 2-oxidoreductase (CoA-acetylating) | H(+) + CO(2) + reduced ferredoxin + acetyl-CoA(4-) <=> CoA + oxidized ferredoxin + pyruvate | intracellular | 1.2.7.-, 1.2.7.1 | THI_RS00275 or THI_RS02250 or THI_RS02255 or THI_RS02260 or THI_RS02420 or THI_RS02425 or THI_RS02430 or lpdA or THI_RS10265 or lpdA or aceF or aceE | -
ATP:pyruvate,water phosphotransferase | H2O + pyruvate + ATP <=> 2 H(+) + AMP + phosphoenolpyruvate + phosphate | intracellular | 2.7.9.2 | ppsA or ppsA or pyk or THI_RS11590 | -
formate:NADP+ oxidoreductase | formate + NADP(+) <=> CO(2) + NADPH | intracellular | 1.2.1.2, 1.2.1.43 | fdhF or THI_RS16175 or fdh3B or THI_RS16190 | -
methanol:NAD+ oxidoreductase | H(+) + NADH(2-) + formaldehyde <=> methanol + NAD(+) | intracellular | 1.1.1.244 | katG | -
Methanol:oxygen oxidereductase | hydrogen peroxide + formaldehyde <=> methanol + dioxygen | intracellular | 1.1.3.13 | katG | -
methanol:ferricytochrome-c oxidoreductase | 2 H(+) + 2 ferrocytochrome c + formaldehyde <=> methanol + 2 ferricytochrome c | intracellular | 1.1.2.7 | katG | -
O-phospho-L-serine phosphohydrolase | H2O + O-phospho-L-serine <=> L-serine + phosphate | intracellular | 3.1.3.2, 3.1.3.26, 3.1.3.3, 3.1.3.8 | serB | -
5,10-Methylenetetrahydrofolate:glycine hydroxymethyltransferase | (6R)-5,10-methylenetetrahydrofolate + H2O + glycine <=> L-serine + (6S)-5,6,7,8-tetrahydrofolate | intracellular | 2.1.2.1 | glyA or gcvT | -
5,10-methylenetetrahydromethanopterin:glycine hydroxymethyltransferase | H2O + glycine + 5,10-methylenetetrahydromethanopterin(3-) <=> L-serine + 5,6,7,8-tetrahydromethanopterin(3-) | intracellular | 2.1.2.-, 2.1.2.1 | glyA | -
L-Serine:glyoxylate aminotransferase | L-serine + glyoxylate <=> glycine + 3-hydroxypyruvate | intracellular | 2.6.1.45 | glyA | -
acetyl-CoA:phosphate acetyltransferase | CoA + acetyl phosphate(2-) <=> acetyl-CoA(4-) + phosphate | intracellular | 2.3.1.8 | THI_RS06685 | -
Acetate:CoA ligase (AMP-forming) | diphosphate(3-) + AMP + acetyl-CoA(4-) <=> CoA + acetate + ATP | intracellular | 6.2.1.1 | THI_RS05455 or acs | -
ATP:acetate phosphotransferase | acetyl phosphate(2-) + ADP <=> acetate + ATP | intracellular | 2.7.2.1, 2.7.2.15 | THI_RS06680 | -

Subsystem: Methane metabolism